# GSVIVG01018270001 targets (part 2 of 2)

Organism: Vitis vinifera
Source: PlantRegMap
Method: promoter scan with the factor's binding motif, no further support

Genes with the motif in their promoter, continued:
GSVIVG01008685001 GSVIVG01035401001 GSVIVG01038579001 GSVIVG01011442001 GSVIVG01026977001 GSVIVG01020766001 GSVIVG01007574001 GSVIVG01037708001 GSVIVG01009470001 GSVIVG01013418001 GSVIVG01001191001 GSVIVG01037205001 GSVIVG01025848001 GSVIVG01019915001 GSVIVG01025025001 GSVIVG01030992001 GSVIVG01033090001 GSVIVG01023845001 GSVIVG01009181001 GSVIVG01017944001 GSVIVG01031818001 GSVIVG01029396001 GSVIVG01016399001 GSVIVG01031951001 GSVIVG01032649001
GSVIVG01000074001 GSVIVG01004835001 GSVIVG01008420001 GSVIVG01035908001 GSVIVG01015626001 GSVIVG01012723001 GSVIVG01008605001 GSVIVG01001658001 GSVIVG01027707001 GSVIVG01031259001 GSVIVG01013124001 GSVIVG01009312001 GSVIVG01014403001 GSVIVG01009688001 GSVIVG01035253001 GSVIVG01022227001 GSVIVG01018284001 GSVIVG01001070001 GSVIVG01017954001 GSVIVG01017297001 GSVIVG01011805001 GSVIVG01017938001 GSVIVG01023219001 GSVIVG01013666001 GSVIVG01027100001
GSVIVG01026372001 GSVIVG01027179001 GSVIVG01015496001 GSVIVG01000460001 GSVIVG01025313001 GSVIVG01022404001 GSVIVG01019618001 GSVIVG01037140001 GSVIVG01019876001 GSVIVG01017675001 GSVIVG01036551001 GSVIVG01026881001 GSVIVG01038373001 GSVIVG01015596001 GSVIVG01009951001 GSVIVG01015826001 GSVIVG01036922001 GSVIVG01019980001 GSVIVG01036120001 GSVIVG01035577001 GSVIVG01025131001 GSVIVG01010876001 GSVIVG01017206001 GSVIVG01000151001 GSVIVG01035600001
GSVIVG01011798001 GSVIVG01013847001 GSVIVG01037393001 GSVIVG01008252001 GSVIVG01017920001 GSVIVG01016313001 GSVIVG01005266001 GSVIVG01028907001 GSVIVG01023985001 GSVIVG01020537001 GSVIVG01011420001 GSVIVG01024160001 GSVIVG01034755001 GSVIVG01030046001 GSVIVG01011459001 GSVIVG01034506001 GSVIVG01017556001 GSVIVG01031871001 GSVIVG01035049001 GSVIVG01033664001 GSVIVG01003093001 GSVIVG01024179001 GSVIVG01008807001 GSVIVG01035514001 GSVIVG01037689001
GSVIVG01035370001 GSVIVG01018206001 GSVIVG01027942001 GSVIVG01018516001 GSVIVG01018076001 GSVIVG01023023001 GSVIVG01001091001 GSVIVG01021084001 GSVIVG01012939001 GSVIVG01024563001 GSVIVG01003433001 GSVIVG01026584001 GSVIVG01020546001 GSVIVG01013350001 GSVIVG01016621001 GSVIVG01005079001 GSVIVG01032718001 GSVIVG01009967001 GSVIVG01020616001 GSVIVG01024108001 GSVIVG01008932001 GSVIVG01012853001 GSVIVG01025752001 GSVIVG01032750001 GSVIVG01030903001
GSVIVG01025524001 GSVIVG01012159001 GSVIVG01028196001 GSVIVG01000091001 GSVIVG01016190001 GSVIVG01025601001 GSVIVG01009710001 GSVIVG01025507001 GSVIVG01035331001 GSVIVG01030484001 GSVIVG01038478001 GSVIVG01016222001 GSVIVG01017229001 GSVIVG01014291001 GSVIVG01035420001 GSVIVG01004715001 GSVIVG01035292001 GSVIVG01029183001 GSVIVG01037882001 GSVIVG01010307001 GSVIVG01024694001 GSVIVG01021015001 GSVIVG01030275001 GSVIVG01008169001 GSVIVG01023190001
GSVIVG01003819001 GSVIVG01032820001 GSVIVG01032065001 GSVIVG01028220001 GSVIVG01016464001 GSVIVG01029407001 GSVIVG01012613001 GSVIVG01007701001 GSVIVG01009500001 GSVIVG01000454001 GSVIVG01033719001 GSVIVG01000186001 GSVIVG01022581001 GSVIVG01030547001 GSVIVG01036995001 GSVIVG01037229001 GSVIVG01037296001 GSVIVG01007214001 GSVIVG01007048001 GSVIVG01022209001 GSVIVG01023486001 GSVIVG01008217001 GSVIVG01001052001 GSVIVG01004978001 GSVIVG01012163001
GSVIVG01031026001 GSVIVG01022228001 GSVIVG01028326001 GSVIVG01028987001 GSVIVG01021436001 GSVIVG01009184001 GSVIVG01031322001 GSVIVG01008834001 GSVIVG01016245001 GSVIVG01018296001 GSVIVG01011919001 GSVIVG01006395001 GSVIVG01006267001 GSVIVG01032703001 GSVIVG01035035001 GSVIVG01028412001 GSVIVG01008220001 GSVIVG01025284001 GSVIVG01024006001 GSVIVG01000823001 GSVIVG01022872001 GSVIVG01016648001 GSVIVG01008040001 GSVIVG01024194001 GSVIVG01023903001
GSVIVG01014752001 GSVIVG01032827001 GSVIVG01035804001 GSVIVG01000191001 GSVIVG01005028001 GSVIVG01016345001 GSVIVG01010096001 GSVIVG01018744001 GSVIVG01030167001 GSVIVG01001292001 GSVIVG01015590001 GSVIVG01031814001 GSVIVG01022111001 GSVIVG01035555001 GSVIVG01031627001 GSVIVG01036930001 GSVIVG01035623001 GSVIVG01021389001 GSVIVG01015681001 GSVIVG01022415001 GSVIVG01035066001 GSVIVG01019491001 GSVIVG01027679001 GSVIVG01001980001 GSVIVG01026213001
GSVIVG01003750001 GSVIVG01016577001 GSVIVG01034716001 GSVIVG01016312001 GSVIVG01028386001 GSVIVG01036262001 GSVIVG01006574001 GSVIVG01006121001 GSVIVG01030182001 GSVIVG01034713001 GSVIVG01025765001 GSVIVG01009871001 GSVIVG01005198001 GSVIVG01001833001 GSVIVG01020185001 GSVIVG01032999001 GSVIVG01005244001 GSVIVG01027160001 GSVIVG01000330001 GSVIVG01026499001 GSVIVG01010578001 GSVIVG01021393001 GSVIVG01032816001 GSVIVG01022623001 GSVIVG01029974001
GSVIVG01019393001 GSVIVG01014212001 GSVIVG01012160001 GSVIVG01016740001 GSVIVG01015020001 GSVIVG01003502001 GSVIVG01035432001 GSVIVG01018314001 GSVIVG01011378001 GSVIVG01038501001 GSVIVG01021405001 GSVIVG01007192001 GSVIVG01008810001 GSVIVG01028314001 GSVIVG01024774001 GSVIVG01003209001 GSVIVG01027547001 GSVIVG01023069001 GSVIVG01017003001 GSVIVG01011160001 GSVIVG01000040001 GSVIVG01023743001 GSVIVG01032251001 GSVIVG01024181001 GSVIVG01026448001
GSVIVG01036270001 GSVIVG01031529001 GSVIVG01001951001 GSVIVG01014680001 GSVIVG01019284001 GSVIVG01019377001 GSVIVG01018918001 GSVIVG01032376001 GSVIVG01017086001 GSVIVG01024061001 GSVIVG01007781001 GSVIVG01023688001 GSVIVG01031962001 GSVIVG01030833001 GSVIVG01031125001 GSVIVG01036764001 GSVIVG01009876001 GSVIVG01008397001 GSVIVG01017293001 GSVIVG01013363001 GSVIVG01011002001 GSVIVG01027164001 GSVIVG01037113001 GSVIVG01012300001 GSVIVG01026621001
GSVIVG01032832001 GSVIVG01033275001 GSVIVG01013557001 GSVIVG01011616001 GSVIVG01009182001 GSVIVG01036288001 GSVIVG01006111001 GSVIVG01001136001 GSVIVG01035650001 GSVIVG01033573001 GSVIVG01005203001 GSVIVG01024337001 GSVIVG01023131001 GSVIVG01023708001 GSVIVG01036668001 GSVIVG01023010001 GSVIVG01035502001 GSVIVG01017924001 GSVIVG01011501001 GSVIVG01027166001 GSVIVG01013129001 GSVIVG01030192001 GSVIVG01008461001 GSVIVG01030413001 GSVIVG01015278001
GSVIVG01025923001 GSVIVG01026099001 GSVIVG01034241001 GSVIVG01031775001 GSVIVG01007669001 GSVIVG01031336001 GSVIVG01008656001 GSVIVG01022222001 GSVIVG01023141001 GSVIVG01019810001 GSVIVG01025497001 GSVIVG01027944001 GSVIVG01000542001 GSVIVG01003415001 GSVIVG01018803001 GSVIVG01006086001 GSVIVG01030273001 GSVIVG01009192001 GSVIVG01032487001 GSVIVG01025096001 GSVIVG01028249001 GSVIVG01010521001 GSVIVG01035428001 GSVIVG01024425001 GSVIVG01008733001
GSVIVG01020614001 GSVIVG01028475001 GSVIVG01016126001 GSVIVG01000967001 GSVIVG01003421001 GSVIVG01030509001 GSVIVG01003631001 GSVIVG01035014001 GSVIVG01033486001 GSVIVG01002377001 GSVIVG01025506001 GSVIVG01023684001 GSVIVG01027890001 GSVIVG01027073001 GSVIVG01024968001 GSVIVG01022894001 GSVIVG01028036001 GSVIVG01014484001 GSVIVG01015048001 GSVIVG01021241001 GSVIVG01027432001 GSVIVG01000246001 GSVIVG01020352001 GSVIVG01025341001 GSVIVG01009384001
GSVIVG01035414001 GSVIVG01020924001 GSVIVG01015851001 GSVIVG01023264001 GSVIVG01002581001 GSVIVG01019669001 GSVIVG01018341001 GSVIVG01014611001 GSVIVG01014562001 GSVIVG01011796001 GSVIVG01035573001 GSVIVG01017825001 GSVIVG01018306001 GSVIVG01005137001 GSVIVG01037915001 GSVIVG01010108001 GSVIVG01027003001 GSVIVG01017793001 GSVIVG01008560001 GSVIVG01015488001 GSVIVG01014551001 GSVIVG01035231001 GSVIVG01022598001 GSVIVG01001269001 GSVIVG01038760001
GSVIVG01022721001 GSVIVG01026389001 GSVIVG01036538001 GSVIVG01016431001 GSVIVG01023081001 GSVIVG01029954001 GSVIVG01011324001 GSVIVG01016953001 GSVIVG01031485001 GSVIVG01016242001 GSVIVG01011929001 GSVIVG01034191001 GSVIVG01015874001 GSVIVG01017679001 GSVIVG01012117001 GSVIVG01014327001 GSVIVG01015294001 GSVIVG01027648001 GSVIVG01036444001 GSVIVG01009364001 GSVIVG01031629001 GSVIVG01017686001 GSVIVG01013160001 GSVIVG01004803001 GSVIVG01013313001
GSVIVG01031253001 GSVIVG01024812001 GSVIVG01011438001 GSVIVG01012845001 GSVIVG01029902001 GSVIVG01001853001 GSVIVG01016219001 GSVIVG01033025001 GSVIVG01008683001 GSVIVG01011129001 GSVIVG01000213001 GSVIVG01008773001 GSVIVG01014240001 GSVIVG01033348001 GSVIVG01036905001 GSVIVG01018372001 GSVIVG01009040001 GSVIVG01009575001 GSVIVG01032646001 GSVIVG01034427001 GSVIVG01003604001 GSVIVG01013353001 GSVIVG01005821001 GSVIVG01009896001 GSVIVG01020088001
GSVIVG01032497001 GSVIVG01025708001 GSVIVG01009874001 GSVIVG01019272001 GSVIVG01033627001 GSVIVG01024733001 GSVIVG01013286001 GSVIVG01036466001 GSVIVG01014762001 GSVIVG01025633001 GSVIVG01025623001 GSVIVG01032660001 GSVIVG01026355001 GSVIVG01037588001 GSVIVG01008043001 GSVIVG01001661001 GSVIVG01010790001 GSVIVG01037367001 GSVIVG01033781001 GSVIVG01010358001 GSVIVG01014481001 GSVIVG01026411001 GSVIVG01011877001 GSVIVG01030117001 GSVIVG01029286001
GSVIVG01031414001 GSVIVG01033203001 GSVIVG01024459001 GSVIVG01025574001 GSVIVG01026973001 GSVIVG01028827001 GSVIVG01027046001 GSVIVG01003322001 GSVIVG01025852001 GSVIVG01026490001 GSVIVG01029406001 GSVIVG01004268001 GSVIVG01008962001 GSVIVG01037400001 GSVIVG01015652001 GSVIVG01003094001 GSVIVG01034155001 GSVIVG01030942001 GSVIVG01013607001 GSVIVG01033476001 GSVIVG01033811001 GSVIVG01007119001 GSVIVG01008835001 GSVIVG01007603001 GSVIVG01030191001
GSVIVG01031353001 GSVIVG01037683001 GSVIVG01018992001 GSVIVG01032408001 GSVIVG01020921001 GSVIVG01025237001 GSVIVG01009889001 GSVIVG01001277001 GSVIVG01030534001 GSVIVG01013182001 GSVIVG01034881001 GSVIVG01009382001 GSVIVG01013201001 GSVIVG01003952001 GSVIVG01027808001 GSVIVG01038634001 GSVIVG01033497001 GSVIVG01030189001 GSVIVG01003169001 GSVIVG01000056001 GSVIVG01001847001 GSVIVG01011592001 GSVIVG01011251001 GSVIVG01003168001 GSVIVG01025446001
GSVIVG01033674001 GSVIVG01033406001 GSVIVG01021538001 GSVIVG01023932001 GSVIVG01037235001 GSVIVG01027007001 GSVIVG01017749001 GSVIVG01001149001 GSVIVG01000192001 GSVIVG01016144001 GSVIVG01026708001 GSVIVG01000374001 GSVIVG01000108001 GSVIVG01029356001 GSVIVG01006485001 GSVIVG01027624001 GSVIVG01003973001 GSVIVG01026829001 GSVIVG01022414001 GSVIVG01015588001 GSVIVG01010735001 GSVIVG01000521001 GSVIVG01030090001 GSVIVG01023623001 GSVIVG01016739001
GSVIVG01017849001 GSVIVG01028222001 GSVIVG01016477001 GSVIVG01003753001 GSVIVG01016467001 GSVIVG01013013001 GSVIVG01033667001 GSVIVG01019914001 GSVIVG01008082001 GSVIVG01006203001 GSVIVG01026078001 GSVIVG01037887001 GSVIVG01029036001 GSVIVG01013395001 GSVIVG01000338001 GSVIVG01030681001 GSVIVG01015301001 GSVIVG01021663001 GSVIVG01012739001 GSVIVG01002061001 GSVIVG01015045001 GSVIVG01036035001 GSVIVG01018890001 GSVIVG01034334001 GSVIVG01004810001
GSVIVG01000771001 GSVIVG01035966001 GSVIVG01015546001 GSVIVG01036248001 GSVIVG01024729001 GSVIVG01000399001 GSVIVG01012124001 GSVIVG01032110001 GSVIVG01008975001 GSVIVG01038080001 GSVIVG01008945001 GSVIVG01029158001 GSVIVG01024785001 GSVIVG01012919001 GSVIVG01025800001 GSVIVG01004940001 GSVIVG01018039001 GSVIVG01004808001 GSVIVG01004979001 GSVIVG01002601001 GSVIVG01035559001 GSVIVG01038670001 GSVIVG01022158001 GSVIVG01025866001 GSVIVG01003683001
GSVIVG01038116001 GSVIVG01016767001 GSVIVG01027147001 GSVIVG01017762001 GSVIVG01003701001 GSVIVG01033236001 GSVIVG01017782001 GSVIVG01016599001 GSVIVG01016879001 GSVIVG01017774001 GSVIVG01032440001 GSVIVG01013482001 GSVIVG01015009001 GSVIVG01019739001 GSVIVG01020933001 GSVIVG01031892001 GSVIVG01031246001 GSVIVG01033466001 GSVIVG01019426001 GSVIVG01007064001 GSVIVG01034651001 GSVIVG01000576001 GSVIVG01032339001 GSVIVG01033724001 GSVIVG01009021001
GSVIVG01018331001 GSVIVG01026403001 GSVIVG01024262001 GSVIVG01008407001 GSVIVG01034544001 GSVIVG01038290001 GSVIVG01012453001 GSVIVG01032164001 GSVIVG01001943001 GSVIVG01037355001 GSVIVG01018295001 GSVIVG01011788001 GSVIVG01025527001 GSVIVG01025548001 GSVIVG01012565001 GSVIVG01010359001 GSVIVG01010535001 GSVIVG01001709001 GSVIVG01026163001 GSVIVG01031727001 GSVIVG01008349001 GSVIVG01012446001 GSVIVG01006689001 GSVIVG01029930001 GSVIVG01033464001
GSVIVG01029460001 GSVIVG01035871001 GSVIVG01003377001 GSVIVG01005260001 GSVIVG01007116001 GSVIVG01030032001 GSVIVG01031380001 GSVIVG01001903001 GSVIVG01038127001 GSVIVG01038261001 GSVIVG01019856001 GSVIVG01012193001 GSVIVG01026443001 GSVIVG01022231001 GSVIVG01025289001 GSVIVG01024788001 GSVIVG01028873001 GSVIVG01002271001 GSVIVG01013777001 GSVIVG01020539001 GSVIVG01019648001 GSVIVG01024017001 GSVIVG01036396001 GSVIVG01000839001 GSVIVG01010752001
GSVIVG01002966001 GSVIVG01023904001 GSVIVG01021894001 GSVIVG01006246001 GSVIVG01011007001 GSVIVG01024841001 GSVIVG01032785001 GSVIVG01022210001 GSVIVG01008479001 GSVIVG01024592001 GSVIVG01010538001 GSVIVG01023597001 GSVIVG01028877001 GSVIVG01009297001 GSVIVG01014243001 GSVIVG01020362001 GSVIVG01003660001 GSVIVG01018288001 GSVIVG01035474001 GSVIVG01036602001 GSVIVG01028203001 GSVIVG01019409001 GSVIVG01032775001 GSVIVG01032670001 GSVIVG01029150001
GSVIVG01007544001 GSVIVG01023118001 GSVIVG01017167001 GSVIVG01010769001 GSVIVG01004567001 GSVIVG01019821001 GSVIVG01010638001 GSVIVG01003245001 GSVIVG01012452001 GSVIVG01028929001 GSVIVG01008264001 GSVIVG01009893001 GSVIVG01023089001 GSVIVG01018793001 GSVIVG01024773001 GSVIVG01016139001 GSVIVG01012661001 GSVIVG01032398001 GSVIVG01032282001 GSVIVG01029203001 GSVIVG01025105001 GSVIVG01026370001 GSVIVG01033375001 GSVIVG01006796001 GSVIVG01020789001
GSVIVG01003814001 GSVIVG01015067001 GSVIVG01027436001 GSVIVG01013855001 GSVIVG01000917001 GSVIVG01026455001 GSVIVG01001316001 GSVIVG01016297001 GSVIVG01017099001 GSVIVG01037707001 GSVIVG01037192001 GSVIVG01013653001 GSVIVG01038635001 GSVIVG01034509001 GSVIVG01032554001 GSVIVG01016771001 GSVIVG01009726001 GSVIVG01009715001 GSVIVG01022868001 GSVIVG01001346001 GSVIVG01026940001 GSVIVG01018745001 GSVIVG01006947001 GSVIVG01004324001 GSVIVG01000415001
GSVIVG01037685001 GSVIVG01038466001 GSVIVG01031770001 GSVIVG01035093001 GSVIVG01011615001 GSVIVG01009523001 GSVIVG01002667001 GSVIVG01025126001 GSVIVG01017727001 GSVIVG01033696001 GSVIVG01011073001 GSVIVG01001693001 GSVIVG01011853001 GSVIVG01008069001 GSVIVG01037779001 GSVIVG01013935001 GSVIVG01035437001 GSVIVG01033259001 GSVIVG01024642001 GSVIVG01034072001 GSVIVG01017342001 GSVIVG01011320001 GSVIVG01008850001 GSVIVG01025559001 GSVIVG01020265001
GSVIVG01000309001 GSVIVG01011037001 GSVIVG01036215001 GSVIVG01025599001 GSVIVG01035117001 GSVIVG01032752001 GSVIVG01009720001 GSVIVG01035036001 GSVIVG01026715001 GSVIVG01010731001 GSVIVG01032840001 GSVIVG01037983001 GSVIVG01023259001 GSVIVG01000125001 GSVIVG01025589001 GSVIVG01028486001 GSVIVG01014386001 GSVIVG01025317001 GSVIVG01024739001 GSVIVG01018818001 GSVIVG01033970001 GSVIVG01023776001 GSVIVG01018920001 GSVIVG01009899001 GSVIVG01025428001
GSVIVG01004309001 GSVIVG01026926001 GSVIVG01014388001 GSVIVG01005714001 GSVIVG01018875001 GSVIVG01030554001 GSVIVG01019840001 GSVIVG01021040001 GSVIVG01009177001 GSVIVG01029392001 GSVIVG01027712001 GSVIVG01035039001 GSVIVG01031780001 GSVIVG01036258001 GSVIVG01004631001 GSVIVG01019692001 GSVIVG01034722001 GSVIVG01038705001 GSVIVG01000176001 GSVIVG01038616001 GSVIVG01004585001 GSVIVG01031970001 GSVIVG01021791001 GSVIVG01035692001 GSVIVG01000569001
GSVIVG01032777001 GSVIVG01026589001 GSVIVG01012030001 GSVIVG01033472001 GSVIVG01018892001 GSVIVG01015082001 GSVIVG01037855001 GSVIVG01018021001 GSVIVG01030452001 GSVIVG01033904001 GSVIVG01036089001 GSVIVG01035771001 GSVIVG01013340001 GSVIVG01027994001 GSVIVG01015008001 GSVIVG01022261001 GSVIVG01031578001 GSVIVG01032867001 GSVIVG01032335001 GSVIVG01022393001 GSVIVG01016128001 GSVIVG01001296001 GSVIVG01029319001 GSVIVG01031953001 GSVIVG01003784001
GSVIVG01025926001 GSVIVG01022714001 GSVIVG01032860001 GSVIVG01016405001 GSVIVG01027441001 GSVIVG01006449001 GSVIVG01032578001 GSVIVG01016705001 GSVIVG01022100001 GSVIVG01018936001 GSVIVG01021396001 GSVIVG01001284001 GSVIVG01032942001 GSVIVG01021513001 GSVIVG01006231001 GSVIVG01006277001 GSVIVG01024582001 GSVIVG01015140001 GSVIVG01033480001 GSVIVG01036152001 GSVIVG01027355001 GSVIVG01002468001 GSVIVG01032395001 GSVIVG01007723001 GSVIVG01019566001
GSVIVG01038492001 GSVIVG01010486001 GSVIVG01033910001 GSVIVG01025784001 GSVIVG01015500001 GSVIVG01020128001 GSVIVG01024045001 GSVIVG01031231001 GSVIVG01033286001 GSVIVG01021249001 GSVIVG01030948001 GSVIVG01031197001 GSVIVG01035740001 GSVIVG01016667001 GSVIVG01003424001 GSVIVG01027568001 GSVIVG01033003001 GSVIVG01005136001 GSVIVG01022075001 GSVIVG01011279001 GSVIVG01010707001 GSVIVG01013839001 GSVIVG01034344001 GSVIVG01027502001 GSVIVG01029032001
GSVIVG01028392001 GSVIVG01028695001 GSVIVG01024750001 GSVIVG01027197001 GSVIVG01008218001 GSVIVG01005677001 GSVIVG01003495001 GSVIVG01001158001 GSVIVG01033562001 GSVIVG01014488001 GSVIVG01029349001 GSVIVG01007545001 GSVIVG01026956001 GSVIVG01024576001 GSVIVG01007272001 GSVIVG01013841001 GSVIVG01033810001 GSVIVG01007990001 GSVIVG01021627001 GSVIVG01020678001 GSVIVG01001439001 GSVIVG01006786001 GSVIVG01032610001 GSVIVG01015722001 GSVIVG01032582001
GSVIVG01023590001 GSVIVG01027627001 GSVIVG01005814001 GSVIVG01031320001 GSVIVG01036604001 GSVIVG01024909001 GSVIVG01018950001 GSVIVG01032397001 GSVIVG01027056001 GSVIVG01015139001 GSVIVG01023327001 GSVIVG01019058001 GSVIVG01015876001 GSVIVG01023164001 GSVIVG01020852001 GSVIVG01022199001 GSVIVG01017340001 GSVIVG01023102001 GSVIVG01011806001 GSVIVG01028548001 GSVIVG01036991001 GSVIVG01000020001 GSVIVG01016069001 GSVIVG01006484001 GSVIVG01007889001
GSVIVG01014615001 GSVIVG01014319001 GSVIVG01003328001 GSVIVG01024048001 GSVIVG01011632001 GSVIVG01013398001 GSVIVG01016703001 GSVIVG01010080001 GSVIVG01008742001 GSVIVG01021289001 GSVIVG01034116001 GSVIVG01003970001 GSVIVG01008156001 GSVIVG01029232001 GSVIVG01008543001 GSVIVG01010771001 GSVIVG01002530001 GSVIVG01016657001 GSVIVG01009154001 GSVIVG01030172001 GSVIVG01019000001 GSVIVG01026054001 GSVIVG01009680001 GSVIVG01012718001 GSVIVG01004867001
GSVIVG01015248001 GSVIVG01003939001 GSVIVG01003648001 GSVIVG01032240001 GSVIVG01012068001 GSVIVG01022266001 GSVIVG01021069001 GSVIVG01009186001 GSVIVG01038627001 GSVIVG01003622001 GSVIVG01035917001 GSVIVG01003774001 GSVIVG01020929001 GSVIVG01036782001 GSVIVG01004085001 GSVIVG01031699001 GSVIVG01034203001 GSVIVG01009840001 GSVIVG01027229001 GSVIVG01018838001 GSVIVG01029571001 GSVIVG01009128001 GSVIVG01017835001 GSVIVG01008476001 GSVIVG01000140001
GSVIVG01009066001 GSVIVG01022520001 GSVIVG01014349001 GSVIVG01003765001 GSVIVG01008265001 GSVIVG01011893001 GSVIVG01014022001 GSVIVG01024559001 GSVIVG01015302001 GSVIVG01012140001 GSVIVG01029336001 GSVIVG01018462001 GSVIVG01023030001 GSVIVG01009903001 GSVIVG01002895001 GSVIVG01009071001 GSVIVG01036422001 GSVIVG01035907001 GSVIVG01028598001 GSVIVG01032562001 GSVIVG01036204001 GSVIVG01007841001 GSVIVG01016826001 GSVIVG01028169001 GSVIVG01019993001
GSVIVG01020145001 GSVIVG01037492001 GSVIVG01029102001 GSVIVG01010102001 GSVIVG01028325001 GSVIVG01003763001 GSVIVG01028091001 GSVIVG01004008001 GSVIVG01033475001 GSVIVG01024377001 GSVIVG01000386001 GSVIVG01017730001 GSVIVG01014673001 GSVIVG01025464001 GSVIVG01022201001 GSVIVG01030317001 GSVIVG01025638001 GSVIVG01018514001 GSVIVG01024649001 GSVIVG01037905001 GSVIVG01036086001 GSVIVG01037610001 GSVIVG01015162001 GSVIVG01028035001 GSVIVG01038241001
GSVIVG01028542001 GSVIVG01014083001 GSVIVG01013318001 GSVIVG01020808001 GSVIVG01009160001 GSVIVG01028065001 GSVIVG01033421001 GSVIVG01002937001 GSVIVG01013406001 GSVIVG01021226001 GSVIVG01025091001 GSVIVG01008327001 GSVIVG01032634001 GSVIVG01018077001 GSVIVG01033357001 GSVIVG01003897001 GSVIVG01034629001 GSVIVG01011402001 GSVIVG01028702001 GSVIVG01036544001 GSVIVG01035563001 GSVIVG01018488001 GSVIVG01009455001 GSVIVG01030434001 GSVIVG01021533001
GSVIVG01000066001 GSVIVG01021568001 GSVIVG01027746001 GSVIVG01028629001 GSVIVG01021512001 GSVIVG01005275001 GSVIVG01001809001 GSVIVG01008620001 GSVIVG01014382001 GSVIVG01035143001 GSVIVG01032835001 GSVIVG01020920001 GSVIVG01009318001 GSVIVG01010060001 GSVIVG01028445001 GSVIVG01011807001 GSVIVG01008590001 GSVIVG01023583001 GSVIVG01032653001 GSVIVG01008104001 GSVIVG01016498001 GSVIVG01011052001 GSVIVG01030594001 GSVIVG01013582001 GSVIVG01016927001
GSVIVG01037111001 GSVIVG01025322001 GSVIVG01032313001 GSVIVG01033255001 GSVIVG01030973001 GSVIVG01037188001 GSVIVG01025534001 GSVIVG01022117001 GSVIVG01038583001 GSVIVG01022669001 GSVIVG01001092001 GSVIVG01011565001 GSVIVG01027973001 GSVIVG01031225001 GSVIVG01019780001 GSVIVG01012018001 GSVIVG01035630001 GSVIVG01037903001 GSVIVG01008221001 GSVIVG01005382001 GSVIVG01017294001 GSVIVG01019145001 GSVIVG01009709001 GSVIVG01036187001 GSVIVG01022428001
GSVIVG01023108001 GSVIVG01003148001 GSVIVG01009558001 GSVIVG01038575001 GSVIVG01012043001 GSVIVG01016889001 GSVIVG01005756001 GSVIVG01022699001 GSVIVG01003674001 GSVIVG01018035001 GSVIVG01009554001 GSVIVG01033923001 GSVIVG01002389001 GSVIVG01033944001 GSVIVG01019514001 GSVIVG01001692001 GSVIVG01031885001 GSVIVG01001304001 GSVIVG01025365001 GSVIVG01029905001 GSVIVG01037656001 GSVIVG01009943001 GSVIVG01006794001 GSVIVG01026050001 GSVIVG01036627001
GSVIVG01027122001 GSVIVG01032601001 GSVIVG01017338001 GSVIVG01015769001 GSVIVG01023815001 GSVIVG01017291001 GSVIVG01036955001 GSVIVG01037765001 GSVIVG01014650001 GSVIVG01018024001 GSVIVG01010616001 GSVIVG01001528001 GSVIVG01007124001 GSVIVG01024723001 GSVIVG01035501001 GSVIVG01012980001 GSVIVG01024407001 GSVIVG01000109001 GSVIVG01017838001 GSVIVG01008535001 GSVIVG01018862001 GSVIVG01029206001 GSVIVG01036683001 GSVIVG01011117001 GSVIVG01037389001
GSVIVG01023689001 GSVIVG01030815001 GSVIVG01018940001 GSVIVG01003601001 GSVIVG01006145001 GSVIVG01029257001 GSVIVG01009632001 GSVIVG01028839001 GSVIVG01022846001 GSVIVG01030075001 GSVIVG01033428001 GSVIVG01015407001 GSVIVG01016351001 GSVIVG01029333001 GSVIVG01008065001 GSVIVG01035772001 GSVIVG01030024001 GSVIVG01029445001 GSVIVG01014408001 GSVIVG01009805001 GSVIVG01012686001 GSVIVG01003416001 GSVIVG01036964001 GSVIVG01031492001 GSVIVG01012840001
GSVIVG01028985001 GSVIVG01036703001 GSVIVG01011962001 GSVIVG01015115001 GSVIVG01006061001 GSVIVG01023142001 GSVIVG01009070001 GSVIVG01012897001 GSVIVG01003733001 GSVIVG01020511001 GSVIVG01018845001 GSVIVG01028732001 GSVIVG01014799001 GSVIVG01026803001 GSVIVG01018743001 GSVIVG01018427001 GSVIVG01024933001 GSVIVG01035977001 GSVIVG01003677001 GSVIVG01015025001 GSVIVG01037895001 GSVIVG01032057001 GSVIVG01033266001 GSVIVG01019427001 GSVIVG01029543001
GSVIVG01007063001 GSVIVG01024374001 GSVIVG01014405001 GSVIVG01016766001 GSVIVG01024643001 GSVIVG01032597001 GSVIVG01028056001 GSVIVG01004116001 GSVIVG01022031001 GSVIVG01024154001 GSVIVG01025622001 GSVIVG01031664001 GSVIVG01025364001 GSVIVG01011767001 GSVIVG01001638001 GSVIVG01009747001 GSVIVG01022723001 GSVIVG01007963001 GSVIVG01011886001 GSVIVG01031221001 GSVIVG01019447001 GSVIVG01028265001 GSVIVG01029860001 GSVIVG01014343001 GSVIVG01002058001
GSVIVG01022379001 GSVIVG01025653001 GSVIVG01009156001 GSVIVG01038647001 GSVIVG01001486001 GSVIVG01014497001 GSVIVG01025432001 GSVIVG01009914001 GSVIVG01022091001 GSVIVG01022524001 GSVIVG01011029001 GSVIVG01033445001 GSVIVG01008167001 GSVIVG01024623001 GSVIVG01035319001 GSVIVG01024659001 GSVIVG01021019001 GSVIVG01027345001 GSVIVG01009926001 GSVIVG01009289001 GSVIVG01010767001 GSVIVG01024935001 GSVIVG01026525001 GSVIVG01018573001 GSVIVG01033469001
GSVIVG01036725001 GSVIVG01005189001 GSVIVG01006068001 GSVIVG01030584001 GSVIVG01035712001 GSVIVG01015541001 GSVIVG01016131001 GSVIVG01017832001 GSVIVG01008311001
